Lipoprotein biosynthesis (diacylglyceryl transfer) in Pseudomonas knackmussii B13

Class: Protein modification. Proteins placed by automatic annotation (unreviewed entries).

Member: phosphatidylglycerol--prolipoprotein diacylglyceryl transferase (EC 2.5.1.145). Genes: lgt (PKB_5552, A0A024HQI7)
  L-cysteinyl-[prolipoprotein] + a 1,2-diacyl-sn-glycero-3-phospho-(1'-sn-glycerol) = an S-1,2-diacyl-sn-glyceryl-L-cysteinyl-[prolipoprotein] + sn-glycerol 1-phosphate + H(+) [RHEA:56712]
